Organism: Chloropsis cyanopogon. Proteins placed by automatic annotation (unreviewed entries).

Member: sphingomyelin phosphodiesterase (EC 3.1.4.12). Genes: Smpd3 (CHLCYA_R11718, A0A852AUL3)
  a sphingomyelin + H2O = phosphocholine + an N-acylsphing-4-enine + H(+) [RHEA:19253]
  an N-(acyl)-sphingosylphosphocholine + H2O = an N-acyl-sphingoid base + phosphocholine + H(+) [RHEA:45300]
  1-O-octadecyl-sn-glycero-3-phosphocholine + H2O = 1-O-octadecyl-sn-glycerol + phosphocholine + H(+) [RHEA:39923]
  a sphingosylphosphocholine + H2O = a sphingoid base + phosphocholine + H(+) [RHEA:45296]
  1-hexadecanoyl-sn-glycero-3-phosphocholine + H2O = 1-hexadecanoyl-sn-glycerol + phosphocholine + H(+) [RHEA:41119]
  N-(hexadecanoyl)-sphing-4-enine-1-phosphocholine + H2O = N-hexadecanoylsphing-4-enine + phosphocholine + H(+) [RHEA:45644]
  N-(tetracosanoyl)-sphing-4-enine-1-phosphocholine + H2O = N-tetracosanoyl-sphing-4-enine + phosphocholine + H(+) [RHEA:45324]
  N-(15Z-tetracosenoyl)sphing-4-enine-1-phosphocholine + H2O = N-(15Z-tetracosenoyl)-sphing-4-enine + phosphocholine + H(+) [RHEA:45320]
Member: ceramidase (EC 3.5.1.23). Genes: Acer3 (CHLCYA_R08559, A0A852AUV2), Acer1 (CHLCYA_R08480, A0A852AYJ7)
  an N-acylsphing-4-enine + H2O = sphing-4-enine + a fatty acid [RHEA:20856]
  N-(9Z-octadecenoyl)-sphing-4-enine + H2O = sphing-4-enine + (9Z)-octadecenoate [RHEA:41299]
  an N-acylsphinganine + H2O = sphinganine + a fatty acid [RHEA:33551]
Member. Genes: Cers3 (CHLCYA_R08100, A0A852AXB9), Cers6 (CHLCYA_R00780, A0A852B8J8), Cers5 (CHLCYA_R03176, A0A852BDK1), Cers4 (CHLCYA_R09588, A0A852BI69), Cers2 (CHLCYA_R02054, A0A852BJR1)
  sphinganine + octadecanoyl-CoA = N-(octadecanoyl)-sphinganine + CoA + H(+) [RHEA:36547]
Other members. Genes: Sptssb_0 (CHLCYA_R05048, A0A852AM98), Sptssb_1 (CHLCYA_R05069, A0A852AVX2)

Pathway: sphingolipid metabolism (lipid metabolism) in Chloropsis cyanopogon.
